# Glycerolipid metabolism - Helicobacter bizzozeronii
KEGG pathway hbi00561
Organism: Helicobacter bizzozeronii (Prokaryotes > Bacteria > Campylobacterota > Helicobacter)
Genes are placed on KEGG's reference pathway by orthology. The organism may not use every step.
Class: Metabolism > Lipid metabolism

[Reactions]
* 1-Acyl-sn-glycerol 3-phosphate => Phosphatidate. Phosphatidate + CoA <=> 1-Acyl-sn-glycerol 3-phosphate + Acyl-CoA (R02241, EC 2.3.1.51). Catalysed by 1-acyl-sn-glycerol-3-phosphate acyltransferase: HBZC1_00170.
* Glycerol => sn-Glycerol 3-phosphate. ATP + Glycerol <=> ADP + sn-Glycerol 3-phosphate (R00847, EC 2.7.1.30). Catalysed by glycerol kinase: HBZC1_03160.
* Acyl phosphate + sn-Glycerol 3-phosphate => 1-Acyl-sn-glycerol 3-phosphate. Acyl phosphate + sn-Glycerol 3-phosphate <=> 1-Acyl-sn-glycerol 3-phosphate + Orthophosphate (R12241, EC 2.3.1.275). Catalysed by acyl phosphate:glycerol-3-phosphate acyltransferase: HBZC1_08040.
* 1,2-Diacyl-sn-glycerol => Phosphatidate. ATP + 1,2-Diacyl-sn-glycerol <=> ADP + Phosphatidate (R02240, EC 2.7.1.107). Catalysed by diacylglycerol kinase (ATP): HBZC1_08450.
* Glycerol <=> D-Glyceraldehyde. Glycerol + NADP+ <=> D-Glyceraldehyde + NADPH + H+ (R01041, EC 1.1.1.2). Catalysed by alcohol dehydrogenase (NADP+): HBZC1_01820.
* Acyl-[acyl-carrier protein] => Acyl phosphate. Acyl-[acyl-carrier protein] + Orthophosphate <=> Acyl phosphate + Acyl-carrier protein (R12240, EC 2.3.1.274). Catalysed by phosphate acyltransferase: HBZC1_12470.
